Organism: Thermogemmatispora aurantia. Proteins placed by automatic annotation (unreviewed entries).

Member: methylenetetrahydrofolate dehydrogenase (NADP(+)) (EC 1.5.1.5); methenyltetrahydrofolate cyclohydrolase (EC 3.5.4.9). Genes: folD_1 (KTAU_15350, A0A5J4K1J3)
  (6R)-5,10-methylene-5,6,7,8-tetrahydrofolate + NADP(+) = (6R)-5,10-methenyltetrahydrofolate + NADPH [RHEA:22812]
  (6R)-5,10-methenyltetrahydrofolate + H2O = (6R)-10-formyltetrahydrofolate + H(+) [RHEA:23700]
Member: methenyltetrahydrofolate cyclohydrolase (EC 3.5.4.9); methylenetetrahydrofolate dehydrogenase (NADP(+)) (EC 1.5.1.5). Genes: folD_2 (KTAU_32900, A0A5J4K7S2)
  (6R)-5,10-methenyltetrahydrofolate + H2O = (6R)-10-formyltetrahydrofolate + H(+) [RHEA:23700]
  (6R)-5,10-methylene-5,6,7,8-tetrahydrofolate + NADP(+) = (6R)-5,10-methenyltetrahydrofolate + NADPH [RHEA:22812]
Other members. Genes: metF-2 (KTAU_16840, A0A5J4K8R1)

Pathway: tetrahydrofolate interconversion (one-carbon metabolism) in Thermogemmatispora aurantia.
